S-adenosylmethioninamine biosynthesis in Cottoperca gobio

Class: Amine and polyamine biosynthesis. Proteins placed by automatic annotation (unreviewed entries).

Sub-pathway: S-adenosylmethioninamine from S-adenosyl-L-methionine
Step 1 of 1: adenosylmethionine decarboxylase (EC 4.1.1.50). Genes: amd1 (A0A6J2P5N2)
  S-adenosyl-L-methionine + H(+) = S-adenosyl 3-(methylsulfanyl)propylamine + CO2 [RHEA:15981]
